A KEGG organism pathway
Organism: Rahnella victoriana (Prokaryotes > Bacteria > Enterobacteria > Rahnella)
Projected from a reference pathway through KEGG orthologs, so not all of it need apply to this organism.

## Reactions
O-1-Alk-1-enyl-2-acyl-sn-glycero-3-phosphoethanolamine => 1-(1-Alkenyl)-sn-glycero-3-phosphoethanolamine. O-1-Alk-1-enyl-2-acyl-sn-glycero-3-phosphoethanolamine + H2O <=> 1-(1-Alkenyl)-sn-glycero-3-phosphoethanolamine + Carboxylate (R07379, EC 3.1.1.4). Catalysed by phospholipase A1/A2: pldA (J9880_06660).
1-Radyl-2-acyl-sn-glycero-3-phosphocholine => 1-Organyl-2-lyso-sn-glycero-3-phosphocholine. 1-Radyl-2-acyl-sn-glycero-3-phosphocholine + H2O <=> 1-Organyl-2-lyso-sn-glycero-3-phosphocholine + Carboxylate (R07387, EC 3.1.1.4). Catalysed by phospholipase A1/A2: pldA.

Name of this pathway: Ether lipid metabolism - Rahnella victoriana
KEGG pathway rvc00565
Class: Metabolism > Lipid metabolism
